Nitrate reduction (assimilation) in Gluconobacter aidae

Class: Nitrogen metabolism. Proteins placed by automatic annotation (unreviewed entries).

Other members. Genes: nirD (GFJ39_09220, A0A7X1VPP2)
